Disulfiram Aldehyde Dehydrogenase Inhibitor Action Pathway (SMP0122693)

Organism: Homo sapiens
Category: Drug Action

Description:
Disulfiram is a carbamate derivative used to treat chronic alcoholism. It irreversibly inhibits aldehyde dehydrogenase in the mitochondrial matrix which converts acetaldehyde to acetic acid causing an accumulation of acetaldehyde. The higher concentrations of acetaldehyde in the mitochondrial matrix cause unpleasant symptoms associated with acetaldehyde syndrome. The unpleasant symptoms (vasodilation, flushing, hypotension, respiratory problems) are meant to deter the patient away from wanting to use alcohol as disulfiram and alcohol together lead to the unwanted feelings. Acetaldehyde that accumulates in the mitochondrial matrix inhibits energy production seen by its inhibition of respiratory control and oxidative phosphorylation as some examples. The compound also affects fatty acid transporters that are responsible for transferring reducing equivalents and oxidization as they are sensitive to acetaldehyde. The NADH-ubiquinone oxidoreductase segment of the respiratory chain is also sensitive to acetaldehyde concentrations which affects respiratory funciton..Some studies suggest that disulfiram also inhibits the peripheral benzodiazepine receptor which aids the feels of alcohol withdrawal. Disulfiram can be administered as an oral tablet or in a T.R.U.E. patch test mixture for a subcutaneous route with several other drugs.

Reactions among these elements:
1. 2 Hydrogen peroxide => Oxygen + 2 Water; enzyme: Catalase (CAT)
2. Ethanol + NAD => Acetaldehyde + NADH + Hydrogen Ion; enzyme: Alcohol dehydrogenase 1B (ADH1B)
3. Acetaldehyde + NAD + Water => Acetic acid + NADH + Hydrogen Ion; enzyme: Aldehyde dehydrogenase X, mitochondrial (ALDH1B1)
4. Adenosine triphosphate + Acetic acid + Coenzyme A => Adenosine monophosphate + Pyrophosphate + Acetyl-CoA; enzyme: Acetyl-coenzyme A synthetase 2-like, mitochondrial (ACSS1)
5. Ethanol + Oxygen + NADPH => Acetaldehyde + Water + NADP; enzyme: Cytochrome P450 2E1 (CYP2E1)
6. Ethanol + Hydrogen peroxide => Acetaldehyde + 2 Water; enzyme: Catalase (CAT)

Proteins:
Aldehyde dehydrogenase X, mitochondrial (ALDH1B1, P30837); Alcohol dehydrogenase 1B (ADH1B, P00325); Cytochrome P450 2E1 (CYP2E1, P05181); Catalase (CAT, P04040); Acetyl-coenzyme A synthetase 2-like, mitochondrial (ACSS1, Q9NUB1)

Compounds and other labels in the diagram:
Acetaldehyde; Acetic acid; Acetyl-CoA; Adenosine monophosphate; Adenosine triphosphate; Alcohol; Citric acid; Coenzyme A; Disulfiram; Ethanol; Hydrogen Ion; Hydrogen peroxide; NAD; NADH; NADP; NADPH; Oxygen; Pyrophosphate; Water

References:
PMID 29126136, PMID 2986130, PMID 3000832, PMID 2935533, PMID 9058590, PMID 9918138, PMID 3782137, PMID 3755525, PMID 3755526, PMID 11728823, PMID 2061311, PMID 14702039